GDP-L-fucose biosynthesis via de novo pathway in Trinickia terrae

Class: Nucleotide-sugar biosynthesis. Proteins placed by automatic annotation (unreviewed entries).

Sub-pathway: GDP-L-fucose from GDP-alpha-D-mannose
Step 2 of 2: GDP-L-fucose synthase (EC 1.1.1.271). Genes: fcl (FAZ69_07335, A0A4U1ICC0)
  GDP-beta-L-fucose + NADP(+) = GDP-4-dehydro-alpha-D-rhamnose + NADPH + H(+) [RHEA:18885]
